Cholesterol metabolism in Falco tinnunculus

Class: Steroid metabolism. Proteins placed by automatic annotation (unreviewed entries).

Member: galactosylceramidase (EC 3.2.1.46); glucosylceramidase (EC 3.2.1.45). Genes: ENSFTIG00000002072.1 (A0A8C4XJV1)
  cholesteryl 3-beta-D-glucoside + H2O = cholesterol + D-glucose [RHEA:11956]
  a beta-D-galactosyl-(1<->1')-N-acylsphing-4-enine + cholesterol = cholesteryl 3-beta-D-galactoside + an N-acylsphing-4-enine [RHEA:70235]
  a beta-D-glucosyl-(1<->1')-N-acylsphing-4-enine + cholesterol = cholesteryl 3-beta-D-glucoside + an N-acylsphing-4-enine [RHEA:58264]
  a beta-D-galactosyl-(1<->1')-N-acylsphing-4-enine + H2O = D-galactose + an N-acylsphing-4-enine [RHEA:14297]
  beta-D-glucosyl-N-(9Z-octadecenoyl)-sphing-4E-enine + cholesterol = N-(9Z-octadecenoyl)-sphing-4-enine + cholesteryl 3-beta-D-glucoside [RHEA:58324]
  1-(beta-D-galactosyl)-N-dodecanoylsphing-4-enine + cholesterol = cholesteryl 3-beta-D-galactoside + N-dodecanoylsphing-4-enine [RHEA:70255]
  a beta-D-glucosyl-(1<->1')-N-acylsphing-4-enine + H2O = an N-acylsphing-4-enine + D-glucose [RHEA:13269]
  beta-D-glucosyl-N-dodecanoylsphing-4-enine + cholesterol = N-dodecanoylsphing-4-enine + cholesteryl 3-beta-D-glucoside [RHEA:70307]
  beta-D-glucosyl-N-octanoylsphing-4E-enine + cholesterol = N-octanoylsphing-4-enine + cholesteryl 3-beta-D-glucoside [RHEA:70303]
  beta-D-glucosyl-(1<->1')-N-(15Z-tetracosenoyl)-sphing-4-enine + cholesterol = N-(15Z-tetracosenoyl)-sphing-4-enine + cholesteryl 3-beta-D-glucoside [RHEA:70315]
  a beta-D-xylosyl-(1<->1')-N-acylsphing-4-enine + cholesterol = cholesteryl 3-beta-D-xyloside + an N-acylsphing-4-enine [RHEA:70239]
  beta-D-xylosyl-(1<->1')-N-(9Z-octadecenoyl)-sphing-4-enine + cholesterol = cholesteryl 3-beta-D-xyloside + N-(9Z-octadecenoyl)-sphing-4-enine [RHEA:70251]
  beta-D-glucosyl-(1<->1)-N-octadecanoylsphing-4-enine + cholesterol = cholesteryl 3-beta-D-glucoside + N-octadecanoylsphing-4-enine [RHEA:70311]
Member: glucosylceramidase (EC 3.2.1.45); galactosylceramidase (EC 3.2.1.46). Genes: ENSFTIG00000002162.1 (A0A8C4XJX2)
  a beta-D-glucosyl-(1<->1')-N-acylsphing-4-enine + H2O = an N-acylsphing-4-enine + D-glucose [RHEA:13269]
  a beta-D-glucosyl-(1<->1')-N-acylsphing-4-enine + cholesterol = cholesteryl 3-beta-D-glucoside + an N-acylsphing-4-enine [RHEA:58264]
  a beta-D-galactosyl-(1<->1')-N-acylsphing-4-enine + H2O = D-galactose + an N-acylsphing-4-enine [RHEA:14297]
  1-(beta-D-galactosyl)-N-dodecanoylsphing-4-enine + cholesterol = cholesteryl 3-beta-D-galactoside + N-dodecanoylsphing-4-enine [RHEA:70255]
  a beta-D-galactosyl-(1<->1')-N-acylsphing-4-enine + cholesterol = cholesteryl 3-beta-D-galactoside + an N-acylsphing-4-enine [RHEA:70235]
  beta-D-glucosyl-N-(9Z-octadecenoyl)-sphing-4E-enine + cholesterol = N-(9Z-octadecenoyl)-sphing-4-enine + cholesteryl 3-beta-D-glucoside [RHEA:58324]
  cholesteryl 3-beta-D-glucoside + H2O = cholesterol + D-glucose [RHEA:11956]
  beta-D-glucosyl-N-octanoylsphing-4E-enine + cholesterol = N-octanoylsphing-4-enine + cholesteryl 3-beta-D-glucoside [RHEA:70303]
  beta-D-glucosyl-(1<->1')-N-(15Z-tetracosenoyl)-sphing-4-enine + cholesterol = N-(15Z-tetracosenoyl)-sphing-4-enine + cholesteryl 3-beta-D-glucoside [RHEA:70315]
  beta-D-glucosyl-N-dodecanoylsphing-4-enine + cholesterol = N-dodecanoylsphing-4-enine + cholesteryl 3-beta-D-glucoside [RHEA:70307]
  beta-D-glucosyl-(1<->1)-N-octadecanoylsphing-4-enine + cholesterol = cholesteryl 3-beta-D-glucoside + N-octadecanoylsphing-4-enine [RHEA:70311]
  a beta-D-xylosyl-(1<->1')-N-acylsphing-4-enine + cholesterol = cholesteryl 3-beta-D-xyloside + an N-acylsphing-4-enine [RHEA:70239]
  beta-D-xylosyl-(1<->1')-N-(9Z-octadecenoyl)-sphing-4-enine + cholesterol = cholesteryl 3-beta-D-xyloside + N-(9Z-octadecenoyl)-sphing-4-enine [RHEA:70251]
Member: adrenodoxin-NADP(+) reductase (EC 1.18.1.6). Genes: ENSFTIG00000008113.1 (A0A8C4UEQ5)
  2 reduced [adrenodoxin] + NADP(+) + H(+) = 2 oxidized [adrenodoxin] + NADPH [RHEA:42312]
Member: glucosylceramidase (EC 3.2.1.45); galactosylceramidase (EC 3.2.1.46). Genes: ENSFTIG00000002072.1 (A0A8C4XKA5)
  a beta-D-glucosyl-(1<->1')-N-acylsphing-4-enine + cholesterol = cholesteryl 3-beta-D-glucoside + an N-acylsphing-4-enine [RHEA:58264]
  a beta-D-glucosyl-(1<->1')-N-acylsphing-4-enine + H2O = an N-acylsphing-4-enine + D-glucose [RHEA:13269]
  a beta-D-galactosyl-(1<->1')-N-acylsphing-4-enine + H2O = D-galactose + an N-acylsphing-4-enine [RHEA:14297]
  cholesteryl 3-beta-D-glucoside + H2O = cholesterol + D-glucose [RHEA:11956]
  a beta-D-galactosyl-(1<->1')-N-acylsphing-4-enine + cholesterol = cholesteryl 3-beta-D-galactoside + an N-acylsphing-4-enine [RHEA:70235]
  beta-D-glucosyl-N-(9Z-octadecenoyl)-sphing-4E-enine + cholesterol = N-(9Z-octadecenoyl)-sphing-4-enine + cholesteryl 3-beta-D-glucoside [RHEA:58324]
  1-(beta-D-galactosyl)-N-dodecanoylsphing-4-enine + cholesterol = cholesteryl 3-beta-D-galactoside + N-dodecanoylsphing-4-enine [RHEA:70255]
  beta-D-glucosyl-N-dodecanoylsphing-4-enine + cholesterol = N-dodecanoylsphing-4-enine + cholesteryl 3-beta-D-glucoside [RHEA:70307]
  beta-D-glucosyl-(1<->1)-N-octadecanoylsphing-4-enine + cholesterol = cholesteryl 3-beta-D-glucoside + N-octadecanoylsphing-4-enine [RHEA:70311]
  beta-D-glucosyl-N-octanoylsphing-4E-enine + cholesterol = N-octanoylsphing-4-enine + cholesteryl 3-beta-D-glucoside [RHEA:70303]
  beta-D-glucosyl-(1<->1')-N-(15Z-tetracosenoyl)-sphing-4-enine + cholesterol = N-(15Z-tetracosenoyl)-sphing-4-enine + cholesteryl 3-beta-D-glucoside [RHEA:70315]
  beta-D-xylosyl-(1<->1')-N-(9Z-octadecenoyl)-sphing-4-enine + cholesterol = cholesteryl 3-beta-D-xyloside + N-(9Z-octadecenoyl)-sphing-4-enine [RHEA:70251]
  a beta-D-xylosyl-(1<->1')-N-acylsphing-4-enine + cholesterol = cholesteryl 3-beta-D-xyloside + an N-acylsphing-4-enine [RHEA:70239]
Member: glucosylceramidase (EC 3.2.1.45); galactosylceramidase (EC 3.2.1.46). Genes: ENSFTIG00000002162.1 (A0A8C4TYX7)
  beta-D-glucosyl-N-(9Z-octadecenoyl)-sphing-4E-enine + cholesterol = N-(9Z-octadecenoyl)-sphing-4-enine + cholesteryl 3-beta-D-glucoside [RHEA:58324]
  1-(beta-D-galactosyl)-N-dodecanoylsphing-4-enine + cholesterol = cholesteryl 3-beta-D-galactoside + N-dodecanoylsphing-4-enine [RHEA:70255]
  a beta-D-galactosyl-(1<->1')-N-acylsphing-4-enine + cholesterol = cholesteryl 3-beta-D-galactoside + an N-acylsphing-4-enine [RHEA:70235]
  a beta-D-glucosyl-(1<->1')-N-acylsphing-4-enine + cholesterol = cholesteryl 3-beta-D-glucoside + an N-acylsphing-4-enine [RHEA:58264]
  cholesteryl 3-beta-D-glucoside + H2O = cholesterol + D-glucose [RHEA:11956]
  a beta-D-glucosyl-(1<->1')-N-acylsphing-4-enine + H2O = an N-acylsphing-4-enine + D-glucose [RHEA:13269]
  a beta-D-galactosyl-(1<->1')-N-acylsphing-4-enine + H2O = D-galactose + an N-acylsphing-4-enine [RHEA:14297]
  beta-D-glucosyl-N-octanoylsphing-4E-enine + cholesterol = N-octanoylsphing-4-enine + cholesteryl 3-beta-D-glucoside [RHEA:70303]
  beta-D-glucosyl-(1<->1')-N-(15Z-tetracosenoyl)-sphing-4-enine + cholesterol = N-(15Z-tetracosenoyl)-sphing-4-enine + cholesteryl 3-beta-D-glucoside [RHEA:70315]
  beta-D-glucosyl-(1<->1)-N-octadecanoylsphing-4-enine + cholesterol = cholesteryl 3-beta-D-glucoside + N-octadecanoylsphing-4-enine [RHEA:70311]
  beta-D-xylosyl-(1<->1')-N-(9Z-octadecenoyl)-sphing-4-enine + cholesterol = cholesteryl 3-beta-D-xyloside + N-(9Z-octadecenoyl)-sphing-4-enine [RHEA:70251]
  a beta-D-xylosyl-(1<->1')-N-acylsphing-4-enine + cholesterol = cholesteryl 3-beta-D-xyloside + an N-acylsphing-4-enine [RHEA:70239]
  beta-D-glucosyl-N-dodecanoylsphing-4-enine + cholesterol = N-dodecanoylsphing-4-enine + cholesteryl 3-beta-D-glucoside [RHEA:70307]
Member: glucosylceramidase (EC 3.2.1.45); galactosylceramidase (EC 3.2.1.46). Genes: ENSFTIG00000002072.1 (A0A8C4TSZ5)
  1-(beta-D-galactosyl)-N-dodecanoylsphing-4-enine + cholesterol = cholesteryl 3-beta-D-galactoside + N-dodecanoylsphing-4-enine [RHEA:70255]
  beta-D-glucosyl-N-(9Z-octadecenoyl)-sphing-4E-enine + cholesterol = N-(9Z-octadecenoyl)-sphing-4-enine + cholesteryl 3-beta-D-glucoside [RHEA:58324]
  a beta-D-glucosyl-(1<->1')-N-acylsphing-4-enine + H2O = an N-acylsphing-4-enine + D-glucose [RHEA:13269]
  a beta-D-galactosyl-(1<->1')-N-acylsphing-4-enine + H2O = D-galactose + an N-acylsphing-4-enine [RHEA:14297]
  cholesteryl 3-beta-D-glucoside + H2O = cholesterol + D-glucose [RHEA:11956]
  a beta-D-galactosyl-(1<->1')-N-acylsphing-4-enine + cholesterol = cholesteryl 3-beta-D-galactoside + an N-acylsphing-4-enine [RHEA:70235]
  a beta-D-glucosyl-(1<->1')-N-acylsphing-4-enine + cholesterol = cholesteryl 3-beta-D-glucoside + an N-acylsphing-4-enine [RHEA:58264]
  beta-D-xylosyl-(1<->1')-N-(9Z-octadecenoyl)-sphing-4-enine + cholesterol = cholesteryl 3-beta-D-xyloside + N-(9Z-octadecenoyl)-sphing-4-enine [RHEA:70251]
  beta-D-glucosyl-(1<->1)-N-octadecanoylsphing-4-enine + cholesterol = cholesteryl 3-beta-D-glucoside + N-octadecanoylsphing-4-enine [RHEA:70311]
  beta-D-glucosyl-N-octanoylsphing-4E-enine + cholesterol = N-octanoylsphing-4-enine + cholesteryl 3-beta-D-glucoside [RHEA:70303]
  beta-D-glucosyl-(1<->1')-N-(15Z-tetracosenoyl)-sphing-4-enine + cholesterol = N-(15Z-tetracosenoyl)-sphing-4-enine + cholesteryl 3-beta-D-glucoside [RHEA:70315]
  a beta-D-xylosyl-(1<->1')-N-acylsphing-4-enine + cholesterol = cholesteryl 3-beta-D-xyloside + an N-acylsphing-4-enine [RHEA:70239]
  beta-D-glucosyl-N-dodecanoylsphing-4-enine + cholesterol = N-dodecanoylsphing-4-enine + cholesteryl 3-beta-D-glucoside [RHEA:70307]
Member: glucosylceramidase (EC 3.2.1.45); galactosylceramidase (EC 3.2.1.46). Genes: ENSFTIG00000002222.1 (A0A8C4TVE9)
  1-(beta-D-galactosyl)-N-dodecanoylsphing-4-enine + cholesterol = cholesteryl 3-beta-D-galactoside + N-dodecanoylsphing-4-enine [RHEA:70255]
  a beta-D-galactosyl-(1<->1')-N-acylsphing-4-enine + cholesterol = cholesteryl 3-beta-D-galactoside + an N-acylsphing-4-enine [RHEA:70235]
  beta-D-glucosyl-N-(9Z-octadecenoyl)-sphing-4E-enine + cholesterol = N-(9Z-octadecenoyl)-sphing-4-enine + cholesteryl 3-beta-D-glucoside [RHEA:58324]
  cholesteryl 3-beta-D-glucoside + H2O = cholesterol + D-glucose [RHEA:11956]
  a beta-D-glucosyl-(1<->1')-N-acylsphing-4-enine + H2O = an N-acylsphing-4-enine + D-glucose [RHEA:13269]
  a beta-D-galactosyl-(1<->1')-N-acylsphing-4-enine + H2O = D-galactose + an N-acylsphing-4-enine [RHEA:14297]
  a beta-D-glucosyl-(1<->1')-N-acylsphing-4-enine + cholesterol = cholesteryl 3-beta-D-glucoside + an N-acylsphing-4-enine [RHEA:58264]
  beta-D-xylosyl-(1<->1')-N-(9Z-octadecenoyl)-sphing-4-enine + cholesterol = cholesteryl 3-beta-D-xyloside + N-(9Z-octadecenoyl)-sphing-4-enine [RHEA:70251]
  beta-D-glucosyl-(1<->1)-N-octadecanoylsphing-4-enine + cholesterol = cholesteryl 3-beta-D-glucoside + N-octadecanoylsphing-4-enine [RHEA:70311]
  beta-D-glucosyl-N-octanoylsphing-4E-enine + cholesterol = N-octanoylsphing-4-enine + cholesteryl 3-beta-D-glucoside [RHEA:70303]
  beta-D-glucosyl-(1<->1')-N-(15Z-tetracosenoyl)-sphing-4-enine + cholesterol = N-(15Z-tetracosenoyl)-sphing-4-enine + cholesteryl 3-beta-D-glucoside [RHEA:70315]
  beta-D-glucosyl-N-dodecanoylsphing-4-enine + cholesterol = N-dodecanoylsphing-4-enine + cholesteryl 3-beta-D-glucoside [RHEA:70307]
  a beta-D-xylosyl-(1<->1')-N-acylsphing-4-enine + cholesterol = cholesteryl 3-beta-D-xyloside + an N-acylsphing-4-enine [RHEA:70239]
Other members. Genes: ENSFTIG00000006445.1 (A0A8C4U8U8), ENSFTIG00000009552.1 (A0A8C4ULJ7)
